MapMan bin: Protein modification > phosphorylation > protein serine/threonine phosphatase superfamily > PPP Fe-Zn-dependent phosphatase families > PP2A-class  phosphatase complexes > regulatory component B2
Species: Citrus clementina
Database: MapMan bin assignment (PLAZA 5.0)
Identifier: 18.4.25.1.2.4
Parent bin: Protein modification > phosphorylation > protein serine/threonine phosphatase superfamily > PPP Fe-Zn-dependent phosphatase families > PP2A-class  phosphatase complexes

Genes assigned to this bin (4):
LOC18032360, LOC18032467, LOC18047383, LOC18049325
